Protein homeostasis > proteolysis > serine-type peptidase activities > chloroplast Clp-type protease complex > adaptor component ClpS
Brassica napus, MapMan bin assignment (PLAZA 5.0)

Identifier: 19.4.2.9.6
Parent bin: Protein homeostasis > proteolysis > serine-type peptidase activities > chloroplast Clp-type protease complex

Genes assigned to this bin (4):
C06p37450, C02p25100, A07p31880, A02p15260
